L-leucine biosynthesis in Shinella zoogloeoides

Class: Amino-acid biosynthesis. Proteins placed by automatic annotation (unreviewed entries).

Sub-pathway: L-leucine from 3-methyl-2-oxobutanoate
Step 1 of 4: 2-isopropylmalate synthase (EC 2.3.3.13). Genes: leuA (GR156_14175, A0A6N8TDY6)
  3-methyl-2-oxobutanoate + acetyl-CoA + H2O = (2S)-2-isopropylmalate + CoA + H(+) [RHEA:21524]
Step 2 of 4: 3-isopropylmalate dehydratase (EC 4.2.1.33). Genes: leuD (GR156_10845, A0A6N8TBY7), leuC (GR156_15970, A0A6N8TKP8)
  (2R,3S)-3-isopropylmalate = (2S)-2-isopropylmalate [RHEA:32287]
Step 3 of 4: 3-isopropylmalate dehydrogenase (EC 1.1.1.85). Genes: leuB (GR156_10835, A0A6N8TI81)
  (2R,3S)-3-isopropylmalate + NAD(+) = 4-methyl-2-oxopentanoate + CO2 + NADH [RHEA:32271]
